7,8-dihydroneopterin triphosphate biosynthesis in Bifidobacterium hapali

Class: Cofactor biosynthesis. Proteins placed by automatic annotation (unreviewed entries).

Sub-pathway: 7,8-dihydroneopterin triphosphate from GTP
Step 1 of 1: GTP cyclohydrolase I (EC 3.5.4.16). Genes: folE (BHAP_1908, A0A261FWA8)
  GTP + H2O = 7,8-dihydroneopterin 3'-triphosphate + formate + H(+) [RHEA:17473]
